Hydrogen sulfide biosynthesis in Talaromyces rugulosus

Class: Sulfur metabolism. Proteins placed by automatic annotation (unreviewed entries).

Sub-pathway: sulfite from sulfate
Step 1 of 3: sulfate adenylyltransferase (EC 2.7.7.4); adenylyl-sulfate kinase (EC 2.7.1.25). Genes: MET3 (TRUGW13939_11124, A0A7H8RBY9)
  sulfate + ATP + H(+) = adenosine 5'-phosphosulfate + diphosphate [RHEA:18133]
  adenosine 5'-phosphosulfate + ATP = 3'-phosphoadenylyl sulfate + ADP + H(+) [RHEA:24152]
Step 2 of 3: adenylyl-sulfate kinase (EC 2.7.1.25). Genes: TRUGW13939_03089 (A0A7H8QPU7)
  adenosine 5'-phosphosulfate + ATP = 3'-phosphoadenylyl sulfate + ADP + H(+) [RHEA:24152]
